folate polyglutamylation

Organism: Zea mays CML52
Source: MaizeGDB_E2P2_CML52 E2P2 pathway table (computationally predicted pathway/genome database)

Identifier: PWY-2161
Pathway class: Folate Biosynthesis
Evidence in the reference record: experimental

Summary (from the reference record of this pathway):
General background: Folates act as carriers of one-carbon units in bacterial, mammalian and plant tissues and have been found central to the biosynthesis of various elemental compounds, including glycine, methionine, formylmethionine, thymidylate, pantothenate and purine nucleotides [PMID 11337394]. Polyglutamylation of folates up to seven glutamates appears to be crucial since the turnover rate of those compounds is markedly increased [PMID 9190084] and meets the high demands for folates as observed in plants [PMID 11960743]. The turnover of polyglutamylated folates is realized in various pathways (see folate polyglutamylation II) ensuring the recycling and interconversion of those at high costs produced metabolites. The broad variety of folates biosynthesized in tetrahydrofolate biosynthesis II or folate transformations II form the substrates for the polyglutamylation (this pathway) and the pathway transforming the various folate species (see folate transformations I). About the pathway: Polyglutamylation probably takes place after the reduction step of dihydrofoalate to tetrahydrofolate inclusive the subsequent conversion of related derivatives. The addition of glutamate residues to folate occurs via γ-carboxy-links that represent a specific bond which cannot be cleaved by peptidases or proteases specific for α-carboxyl-linked peptide bonds and require the catalytic specificity of gamma-glutamyl hydrolase. The serine hydroxymethyltransferase converts 5,10-methylene-THF to tetrahydrofolate and possesses also a second catalytic activity converting 5,10-methenyl-tetrahydrofolate to 5-formyl-tetrahydrofolate in the presence of glycine [PMID 2201683] [PMID 1536856]. In the next reaction(s) folylpolyglutamate synthase catalyzes the stepwise formation of polyglutamates from various folates [PMID 11752472] which range from terahydrofolate polyglutamates over N10formyl-tetrahydrofolates to 5,10-methylene-tetrahydrofolates. The intermediary step of the reversible formation of N10formyl-tetrahydrofolate from tetrahydrofolate is carried out by formate-tetrahydrofolate ligase (syn. 10-formyl-THF synthetase) which has been demonstrated to possess a monofunctional activity in plants in contrast to the trifunctional complex in other eucaryotes [PMID 1644815] [PMID 12668769].

Steps:
1. a tetrahydrofolate + ATP + formate <=> an N10-formyltetrahydrofolate + ADP + phosphate (EC 6.3.4.3; FORMATETHFLIG-RXN)
   enzyme: formate--tetrahydrofolate ligase, encoded by Zm00019ab302790
2. an N10-formyltetrahydrofolate + L-glutamate + ATP => an N10-formyltetrahydrofolate + ADP + phosphate (EC 6.3.2.17; FORMYLTHFGLUSYNTH-RXN)
   no enzyme is linked to this step in the database
3. L-serine + a tetrahydrofolate <=> glycine + a 5,10-methylenetetrahydrofolate + H2O (EC 2.1.2.1; GLYOHMETRANS-RXN)
   enzyme: glycine hydroxymethyltransferase, encoded by Zm00019ab029990, Zm00019ab055060, Zm00019ab090420, Zm00019ab093810, Zm00019ab138270, Zm00019ab147480, Zm00019ab160640, Zm00019ab161140, Zm00019ab189760, Zm00019ab240200, Zm00019ab265870, Zm00019ab332440, Zm00019ab336720, Zm00019ab354020, Zm00019ab398180
4. a 5,10-methylenetetrahydrofolate + L-glutamate + ATP => a 5,10-methylenetetrahydrofolate + ADP + phosphate (EC 6.3.2.17; RXN0-2921)
   no enzyme is linked to this step in the database
5. a tetrahydrofolate + L-glutamate + ATP => a tetrahydrofolate + ADP + phosphate (EC 6.3.2.17; FOLYLPOLYGLUTAMATESYNTH-RXN)
   enzyme: tetrahydrofolate synthase, encoded by Zm00019ab043450, Zm00019ab265850, Zm00019ab287150, Zm00019ab390340, Zm00019ab439600

Genes (21): Zm00019ab302790, Zm00019ab029990, Zm00019ab055060, Zm00019ab090420, Zm00019ab093810, Zm00019ab138270, Zm00019ab147480, Zm00019ab160640, Zm00019ab161140, Zm00019ab189760, Zm00019ab240200, Zm00019ab265870, Zm00019ab332440, Zm00019ab336720, Zm00019ab354020, Zm00019ab398180, Zm00019ab043450, Zm00019ab265850, Zm00019ab287150, Zm00019ab390340, Zm00019ab439600
